Polypeptide chain elongation in Thermanaerovibrio velox DSM 12556

Class: Protein biosynthesis. Proteins placed by automatic annotation (unreviewed entries).

Other members. Genes: efp (TheveDRAFT_0756, H0URG7)
